RNA processing > pre-mRNA splicing > U2-type-intron-specific major spliceosome > U5 small nuclear ribonucleoprotein particle (snRNP) > protein factor (snRNP40/U5-40kDa)
Brassica rapa, MapMan bin assignment (PLAZA 5.0)

Identifier: 16.2.1.4.3
Parent bin: RNA processing > pre-mRNA splicing > U2-type-intron-specific major spliceosome > U5 small nuclear ribonucleoprotein particle (snRNP)

Genes assigned to this bin (2):
- BraA05t19386Z
- BraA07t30124Z
